Clusters of the STRING functional association network
Organism: Trifolium pratense

Mixed, incl. Double strand RNA binding domain from DEAD END PROTEIN 1, and RNA guanylyltransferase activity: L195_g030299, L195_g040638, L195_g024219, L195_g024381, L195_g003941
Mixed, incl. Ubiquitin system component CUE, and Branched-chain amino acid transmembrane transporter activity: L195_g034405, L195_g039308, L195_g040702, L195_g040721, L195_g017626
Mixed, incl. Non-specific lipid-transfer protein-like, and Domain of unknown function DUF630: L195_g058988, L195_g030852, L195_g026579, sacsin-8, L195_g013422
Protein NPG1-like, and Hyccin: L195_g034185, hyccin, L195_g018768, L195_g019869, L195_g000666, L195_g002514, L195_g002748, L195_g003130, L195_g004164, L195_g006882, L195_g012433, L195_g012841, L195_g013406
Hyccin, and Protein NPG1-like: L195_g034185, hyccin, L195_g018768, L195_g002514, L195_g004164, L195_g012433, L195_g013406
PeBoW complex, and rRNA (uridine-2-O-)-methyltransferase activity: L195_g029096, L195_g036838, L195_g022214, L195_g002962, L195_g006128
HAUS complex, and HAUS augmin-like complex subunit 2: L195_g050509, L195_g052065, L195_g053202, L195_g054011, L195_g035308, L195_g036652, L195_g039505, L195_g014942, L195_g014940, L195_g015623, L195_g017165, L195_g018229, L195_g019449, L195_g019683, L195_g020236, L195_g006487, L195_g006488, L195_g009036
HAUS complex, and snRNA binding: L195_g052065, L195_g053202, L195_g054011, L195_g036652, L195_g015623, L195_g017165, L195_g020236, L195_g006487, L195_g006488, L195_g009036
HAUS augmin-like complex subunit 3, and HAUS augmin-like complex subunit 6: L195_g053202, L195_g054011, L195_g015623, L195_g006488, L195_g009036
HAUS augmin-like complex subunit 4, and HAUS augmin-like complex subunit 2: L195_g035308, L195_g039505, L195_g014942, L195_g014940, L195_g019449, L195_g019683
Mostly uncharacterized, incl. Protein crowded nuclei, and DDT domain: L195_g034685, L195_g049445, L195_g049546, L195_g052078, L195_g059383, L195_g051402, L195_g053205, L195_g016191, L195_g062046, L195_g054950, L195_g054989, L195_g055086, L195_g055813, L195_g033773, L195_g040528, L195_g040961, L195_g041533, L195_g042197, L195_g044640, L195_g046363, L195_g017264, L195_g018907, L195_g019877, L195_g020826, L195_g022700, L195_g025607, L195_g025707, L195_g026311, L195_g000498, L195_g000583, L195_g001052, L195_g001196, L195_g001560, L195_g001988, L195_g002453, L195_g002845, L195_g003355, L195_g003467, L195_g004873, L195_g005315, L195_g004558, L195_g006509, L195_g006545, L195_g006967, L195_g007508, L195_g008426, L195_g010146, L195_g012592, L195_g012813, L195_g012890
Mostly uncharacterized, incl. Protein crowded nuclei, and DDT domain: L195_g034685, L195_g049546, L195_g052078, L195_g059383, L195_g051402, L195_g062046, L195_g054950, L195_g054989, L195_g055813, L195_g040528, L195_g040961, L195_g044640, L195_g046363, L195_g017264, L195_g018907, L195_g019877, L195_g020826, L195_g025707, L195_g026311, L195_g000498, L195_g000583, L195_g001052, L195_g001196, L195_g001988, L195_g002453, L195_g004873, L195_g005315, L195_g004558, L195_g006509, L195_g006545, L195_g006967, L195_g007508, L195_g008426, L195_g010146, L195_g012813, L195_g012890
Mostly uncharacterized, incl. KH domain containing protein RIK/BLOM7, and WHIM2 domain: L195_g034685, L195_g049546, L195_g052078, L195_g059383, L195_g062046, L195_g054950, L195_g054989, L195_g040528, L195_g040961, L195_g044640, L195_g046363, L195_g018907, L195_g019877, L195_g000583, L195_g001052, L195_g001988, L195_g002453, L195_g006545, L195_g006967, L195_g007508, L195_g010146
Mostly uncharacterized, incl. WHIM2 domain, and BLTP2/FMP27/Hobbit, C-terminal: L195_g034685, L195_g049546, L195_g052078, L195_g062046, L195_g054950, L195_g054989, L195_g040528, L195_g040961, L195_g044640, L195_g046363, L195_g001988, L195_g002453, L195_g006967, L195_g010146
Mixed, incl. WHIM2 domain, and MADS: L195_g034685, L195_g049546, L195_g052078, L195_g054950, L195_g054989, L195_g040528, L195_g010146
Mixed, incl. Protein crowded nuclei, and PTM/DIR17-like, Tudor domain: L195_g051402, L195_g055813, L195_g020826, L195_g026311, L195_g000498, L195_g001196, L195_g004873, L195_g005315, L195_g004558, L195_g006509, L195_g008426, L195_g012813
Mixed, incl. Protein crowded nuclei, and Regulation of glucose metabolic process: L195_g051402, L195_g020826, L195_g001196, L195_g004873, L195_g004558, L195_g008426
Mixed, incl. PTM/DIR17-like, Tudor domain, and Nuclear migration along microfilament: L195_g055813, L195_g026311, L195_g000498, L195_g005315, L195_g006509, L195_g012813
Mixed, incl. Glycosyl transferases group 1, and Oligosaccharide binding: L195_g049445, L195_g053205, L195_g016191, L195_g033773, L195_g041533, L195_g042197, L195_g022700, L195_g002845, L195_g003355, L195_g003467
Mixed, incl. Oligosaccharide binding, and Lsm1-7-Pat1 complex: L195_g049445, L195_g053205, L195_g022700, L195_g003355, L195_g003467
Mixed, incl. Ribosome biogenesis, and Mak16 protein: L195_g027297, L195_g029726, L195_g034469, L195_g035570, L195_g004508, L195_g004767, L195_g008005, L195_g009492, L195_g009535, L195_g012708
Mostly uncharacterized, incl. Mediator of RNA polymerase II transcription subunit 33A/B, and LOB domain-containing protein: L195_g049487, L195_g050634, L195_g052528, L195_g054003, L195_g055121, L195_g057827, L195_g027439, L195_g029477, L195_g032917, L195_g034121, L195_g034682, L195_g035066, L195_g035189, L195_g036360, L195_g038189, L195_g042232, L195_g042743, L195_g045264, L195_g046763, L195_g015979, L195_g016253, L195_g017520, L195_g021229, L195_g021811, L195_g022401, L195_g022425, L195_g022472, L195_g022468, L195_g024567, L195_g000282, L195_g002412, L195_g004657, L195_g004886, L195_g005327, L195_g006227, L195_g006298, L195_g007326, L195_g009513, L195_g009720, L195_g011134, L195_g012069, L195_g014348
Mostly uncharacterized, incl. Mediator of RNA polymerase II transcription subunit 33A/B, and LOB domain-containing protein: L195_g049487, L195_g050634, L195_g052528, L195_g054003, L195_g055121, L195_g057827, L195_g029477, L195_g034121, L195_g034682, L195_g035066, L195_g035189, L195_g036360, L195_g038189, L195_g042232, L195_g042743, L195_g045264, L195_g015979, L195_g017520, L195_g021229, L195_g021811, L195_g022401, L195_g022425, L195_g022472, L195_g022468, L195_g024567, L195_g000282, L195_g002412, L195_g004657, L195_g004886, L195_g005327, L195_g006298, L195_g007326, L195_g009513, L195_g009720, L195_g012069, L195_g014348
Mostly uncharacterized, incl. Protein PLASTID MOVEMENT IMPAIRED 1-like, and Sulfotransferase: L195_g049487, L195_g050634, L195_g052528, L195_g054003, L195_g057827, L195_g029477, L195_g034121, L195_g034682, L195_g035189, L195_g036360, L195_g038189, L195_g042232, L195_g042743, L195_g015979, L195_g021229, L195_g021811, L195_g022472, L195_g002412, L195_g004886, L195_g009513, L195_g012069, L195_g014348
Mostly uncharacterized, incl. Sulfotransferase, and Pentatricopeptide repeat-containing protein EMB1417-like: L195_g050634, L195_g029477, L195_g034121, L195_g034682, L195_g035189, L195_g036360, L195_g042743, L195_g015979, L195_g021229, L195_g022472, L195_g012069, L195_g014348
Mixed, incl. Pentatricopeptide repeat-containing protein EMB1417-like, and Nuclear lamina: L195_g050634, L195_g034121, L195_g035189, L195_g036360, L195_g042743, L195_g012069
Mixed, incl. Nuclear migration along microfilament, and Domain of unknown function DUF668: L195_g029477, L195_g034682, L195_g015979, L195_g021229, L195_g014348
Mixed, incl. UPF0113, PUA domain, and Eukaryotic rRNA processing: L195_g027297, L195_g034469, L195_g035570, L195_g009535, L195_g012708
Mixed, incl. Immunoglobulin superfamily member 5, and Protein PLASTID MOVEMENT IMPAIRED 1-like: L195_g054003, L195_g057827, L195_g042232, L195_g021811, L195_g004886, L195_g009513
Mixed, incl. Mediator of RNA polymerase II transcription subunit 33A/B, and LOB domain-containing protein: L195_g055121, L195_g035066, L195_g045264, L195_g017520, L195_g022425, L195_g022468, L195_g024567, L195_g000282, L195_g005327, L195_g006298, L195_g009720
Mediator of RNA polymerase II transcription subunit 33A/B, and Protein of unknown function (DUF616): L195_g055121, L195_g045264, L195_g024567, L195_g005327, L195_g009720
Mixed, incl. Domain of unknown function DUF4050, and Protein of unknown function (DUF1644): L195_g027439, L195_g032917, L195_g046763, L195_g016253, L195_g006227, L195_g011134
Mixed, incl. Twinkle-like protein, and Armadillo repeat protein ABAP1/ARIA: L195_g032406, L195_g040872, L195_g018555, L195_g018704, L195_g007171, L195_g007460, L195_g007477, L195_g008972, L195_g011879, L195_g013129
Twinkle-like protein, and Armadillo repeat protein ABAP1/ARIA: L195_g032406, L195_g040872, L195_g018555, L195_g018704, L195_g007171
Mixed, incl. RNA demethylase ALKBH9B/ALKBH10B-like, and NAD(P)H-quinone oxidoreductase subunit T-like: L195_g049809, L195_g058905, L195_g051750, L195_g055829, L195_g036976, L195_g043662, L195_g015572, L195_g026923, L195_g001517, L195_g002182, L195_g005961, L195_g013960
Mixed, incl. Nuclear lamina, and ESCRT I complex: L195_g058905, L195_g051750, L195_g055829, L195_g026923, L195_g013960
Mostly uncharacterized, incl. Transcription factor STAT, and Leucine-rich repeat - CC (cysteine-containing) subfamily: L195_g048401, L195_g027484, L195_g027864, L195_g028990, L195_g029672, L195_g032524, L195_g033288, L195_g037966, L195_g040280, L195_g015741, L195_g016388, L195_g021998, L195_g001719, L195_g003210, L195_g003254, L195_g004153, L195_g009653
Mostly uncharacterized, incl. Transcription factor STAT, and tRNA pseudouridine synthase activity: L195_g027484, L195_g028990, L195_g032524, L195_g033288, L195_g040280, L195_g015741, L195_g016388, L195_g021998, L195_g001719, L195_g003210, L195_g009653
Mixed, incl. TPX2 central domain, and Protein of unknown function DUF936, plant: L195_g028990, L195_g032524, L195_g016388, L195_g021998, L195_g009653
Mostly uncharacterized, incl. Hobbit, and Alpha-tubulin binding: L195_g050885, L195_g060441, L195_g053360, L195_g027419, L195_g027884, L195_g028425, L195_g032771, L195_g033311, L195_g034380, L195_g034603, L195_g037193, L195_g040249, L195_g041493, L195_g042302, L195_g043009, L195_g045132, L195_g045461, L195_g045460, L195_g016207, L195_g017049, L195_g018055, L195_g018562, L195_g019212, L195_g022527, L195_g022746, L195_g023040, L195_g025117, L195_g025199, L195_g025275, L195_g025549, L195_g000116, L195_g000179, L195_g000287, L195_g000249, L195_g000575, spastin-5, L195_g001193, L195_g001244, L195_g001526, L195_g001857, L195_g002061, L195_g002363, L195_g002942, L195_g002941, L195_g003543, L195_g003747, L195_g004017, L195_g004016, L195_g004359, L195_g004929, L195_g005049, L195_g005048, L195_g005603, L195_g005947, L195_g006556, L195_g006646, L195_g009018, L195_g009336, L195_g013842, L195_g014068
